Organism: Sphingobium chlorophenolicum L-1. Proteins placed by automatic annotation (unreviewed entries).

Member: glycerol-3-phosphate dehydrogenase [NAD(P)(+)] (EC 1.1.1.94); glycerol-3-phosphate dehydrogenase (NAD(+)) (EC 1.1.1.8). Genes: gpsA (Sphch_2325, F6EXS2)
  sn-glycerol 3-phosphate + NAD(+) = dihydroxyacetone phosphate + NADH + H(+) [RHEA:11092]
  sn-glycerol 3-phosphate + NADP(+) = dihydroxyacetone phosphate + NADPH + H(+) [RHEA:11096]

Pathway: glycerophospholipid metabolism (membrane lipid metabolism) in Sphingobium chlorophenolicum L-1.
